Insulin receptor (Insr, UniProt P97681)

Organism: Rattus norvegicus
EC: 2.7.10.1

Function:
Receptor tyrosine kinase which mediates the pleiotropic actions of insulin. Binding of insulin leads to phosphorylation of several intracellular substrates, including, insulin receptor substrates (IRS1, 2, 3, 4), SHC, GAB1, CBL and other signaling intermediates. Each of these phosphorylated proteins serve as docking proteins for other signaling proteins that contain Src-homology-2 domains (SH2 domain) that specifically recognize different phosphotyrosine residues, including the p85 regulatory subunit of PI3K and SHP2. Phosphorylation of IRSs proteins lead to the activation of two main signaling pathways: the PI3K-AKT/PKB pathway, which is responsible for most of the metabolic actions of insulin, and the Ras-MAPK pathway, which regulates expression of some genes and cooperates with the PI3K pathway to control cell growth and differentiation. Binding of the SH2 domains of PI3K to phosphotyrosines on IRS1 leads to the activation of PI3K and the generation of phosphatidylinositol-(3, 4, 5)-triphosphate (PIP3), a lipid second messenger, which activates several PIP3-dependent serine/threonine kinases, such as PDPK1 and subsequently AKT/PKB. The net effect of this pathway is to produce a translocation of the glucose transporter SLC2A4/GLUT4 from cytoplasmic vesicles to the cell membrane to facilitate glucose transport. Moreover, upon insulin stimulation, activated AKT/PKB is responsible for: anti-apoptotic effect of insulin by inducing phosphorylation of BAD; regulates the expression of gluconeogenic and lipogenic enzymes by controlling the activity of the winged helix or forkhead (FOX) class of transcription factors. Another pathway regulated by PI3K-AKT/PKB activation is mTORC1 signaling pathway which regulates cell growth and metabolism and integrates signals from insulin. AKT mediates insulin-stimulated protein synthesis by phosphorylating TSC2 thereby activating mTORC1 pathway. The Ras/RAF/MAP2K/MAPK pathway is mainly involved in mediating cell growth, survival and cellular differentiation of insulin. Phosphorylated IRS1 recruits GRB2/SOS complex, which triggers the activation of the Ras/RAF/MAP2K/MAPK pathway. In addition to binding insulin, the insulin receptor can bind insulin-like growth factors (IGFI and IGFII). When present in a hybrid receptor with IGF1R, binds IGF1 (By similarity).

Reactions catalysed:
Insulin receptor substrate 1 => Insulin receptor substrate 1 with Phosphorylation
Insulin receptor substrate 2 => Insulin receptor substrate 2 with Phosphorylation
SHC-transforming protein 1 => SHC-transforming protein 1 with phosphorylation

Regulation:
Insulin activates (+) Insulin receptor